# Protein processing in endoplasmic reticulum - Photinus pyralis (common eastern firefly)
KEGG pathway ppyr04141
Organism: Photinus pyralis (common eastern firefly) (Eukaryotes > Animals > Insects > Coleoptera)
The steps and any description are KEGG's general ones. This genome's genes are matched to them by orthology.
Class: Genetic Information Processing > Folding, sorting and degradation

## Interactions and regulation (reference wiring, genes placed by orthology)
- Key: -> activation, -| inhibition, => induced expression, =| repressed expression, --- binding, -+- dissociation, ..> indirect effect, -/- lost interaction, ... state change.
- 116181203 [SEC13] --- Sec23/Sec24AB/116182036 [SEC24]; Sar1
- 116172152 [PREB] -> Sar1
- Ero1L -> Pdi group (Pdi, CaBP1, prtp, 116172960 [PDIA1], 116173829 [PDIA1], 116173885 [PDIA1], 116173911 [PDIA1], 116174248 [PDIA1], 116174249 [PDIA1], 116174393 [PDIA1], 116174973 [PDIA1], 116164172 [PDIA6])
- 116180521 [BCAP31] --- the complex of l(1)G0320 group (l(1)G0320, SsRbeta, Tapdelta, 116181721 [SSR3]) + 116176417 [SEC61A]/116176568 [SEC61A]
- Gint3/116159868 [NSFL1C] --- TER94/116165834 [VCP]
- Npl4 --- TER94/116165834 [VCP]
- 116165635 [EIF2AK3] -> eIF2alpha (phosphorylation)
- eIF2alpha -> crc
- 116178100 [ERN1] -> Xbp1
- 116163906 [MAP3K5] -> 116163149 [MAP2K7]
- 116163149 [MAP2K7] -> bsk

## Genes
- 116164345: mannosyl-oligosaccharide glucosidase GCS1 [K01228; EC 3.2.1.106]
- 116163584: mannosyl-oligosaccharide alpha-1,2-mannosidase IA-like [K01230; EC 3.2.1.113]
- 116167656: peptide-N4-(N-acetyl-beta-glucosaminyl)asparagine amidase [K01456; EC 3.5.1.52]
- 116163590: S-phase kinase-associated protein 1 [K03094]
- 116178437: S-phase kinase-associated protein 1 [K03094]
- eIF2alpha (116177894): translation initiation factor 2 subunit 1 [K03237]
- 116164532: LOW QUALITY PROTEIN: heat shock 70 kDa protein cognate 4-like [K03283]
- 116167716: heat shock protein 70 A1-like [K03283]
- 116167717: heat shock protein 70 A1-like [K03283]
- 116167824: heat shock protein 70 A1-like [K03283]
- 116167825: heat shock protein 70 A1-like [K03283]
- 116173142: heat shock 70 kDa protein 1-like [K03283]
- 116173647: heat shock 70 kDa protein-like [K03283]
- 116173648: heat shock 70 kDa protein-like [K03283]
- 116174056: heat shock 70 kDa protein-like isoform X1 [K03283]
- 116174089: heat shock 70 kDa protein-like [K03283]
- 116174881: heat shock 70 kDa protein-like [K03283]
- 116174891: heat shock 70 kDa protein-like [K03283]
- 116178535: heat shock protein 68-like [K03283]
- 116181722: heat shock protein 70 B2-like [K03283]
- 116161016: cullin 1 [K03347]
- Roc1a (116168719): RING-box protein 1A [K03868; EC 2.3.2.32]
- Hsp83 (116170454): heat shock protein 83 [K04079]
- crc (116179953): cyclic AMP-dependent transcription factor ATF-4 [K04374]
- 116163906: mitogen-activated protein kinase kinase kinase 5 [K04426; EC 2.7.11.25]
- 116163149: mitogen-activated protein kinase kinase 7 [K04431; EC 2.7.12.2]
- bsk (116178567): stress-activated protein kinase JNK isoform X1 [K04440; EC 2.7.11.24]
- 116165545: ubiquilin-1 [K04523]
- 116170867: ubiquitin-conjugating enzyme E2 J2 [K04554; EC 2.3.2.23]
- Ubc7 (116172060): ubiquitin-conjugating enzyme E2 G2 [K04555; EC 2.3.2.23]
- park (116162934): E3 ubiquitin-protein ligase parkin [K04556; EC 2.3.2.31]
- Tapdelta (116165941): translocon-associated protein subunit delta [K04571]
- 116164313: neutral alpha-glucosidase C-like [K05546; EC 3.2.1.207]
- GCS2alpha (116180232): neutral alpha-glucosidase AB [K05546; EC 3.2.1.207]
- eff (116173412): ubiquitin-conjugating enzyme E2 D [K06689; EC 2.3.2.23]
- Stt3A (116162931): dolichyl-diphosphooligosaccharide--protein glycosyltransferase subunit STT3A [K07151; EC 2.4.99.18]
- 116163531: dolichyl-diphosphooligosaccharide--protein glycosyltransferase subunit STT3B-like [K07151; EC 2.4.99.18]
- 116178837: dolichyl-diphosphooligosaccharide--protein glycosyltransferase subunit STT3B-like [K07151; EC 2.4.99.18]
- S2P (116182625): S2P endopeptidase [K07765; EC 3.4.24.85]
- Sar1 (116162966): GTP-binding protein SAR1b [K07953; EC 3.6.5.-]
- 116168170: calnexin-like [K08054]
- 116173918: protein disulfide-isomerase A3 [K08056; EC 5.3.4.1]
- 116175951: calreticulin [K08057]
- GCS2beta (116163568): protein kinase C substrate 80K-H [K08288]
- S1P (116173441): membrane-bound transcription factor site-1 protease [K08653; EC 3.4.21.112]
- 116178100: serine/threonine-protein kinase/endoribonuclease IRE1 [K08852; EC 2.7.11.1, 3.1.26.-]
- 116165635: eukaryotic translation initiation factor 2-alpha kinase 3 [K08860; EC 2.7.11.1]
- Xbp1 (116175753): X box-binding protein 1 [K09027]
- Atf6 (116162788): cyclic AMP-dependent transcription factor ATF-6 alpha [K09054]
- Hsc70Cb (116168357): heat shock protein 110kDa [K09485]
- 116168287: hypoxia up-regulated 1 [K09486]
- Gp93 (116175944): heat shock protein 90kDa beta [K09487]
- Hsc70-3 (116171932): endoplasmic reticulum chaperone BiP isoform X1 [K09490; EC 5.6.1.10]
- Droj2 (116165162): dnaJ homolog subfamily A member 4 [K09502]
- 116170271: DnaJ homolog subfamily A member 2 [K09503]
- 116165905: DnaJ homolog subfamily B member 1 [K09507]
- mrj (116176887): DnaJ homolog subfamily B member 2 [K09508]
- shv (116176860): DnaJ homolog subfamily B member 11 [K09517]
- 116163887: DnaJ homolog subfamily C member 1 [K09521]
- P58IPK (116171526): DnaJ homolog subfamily C member 3 [K09523]
- Csp (116161232): DnaJ homolog subfamily C member 5 [K09525]
- 116163045: dnaJ homolog subfamily C member 10-like [K09530; EC 1.8.4.-]
- Sec63 (116173880): translocation protein SEC63 [K09540]
- 116180722: crystallin, alpha A [K09541]
- 116171454: BCL2-associated athanogene 2 [K09556]
- STUB1 (116178302): STIP1 homology and U box-containing protein 1 [K09561; EC 2.3.2.27]
- 116161439: hsp70-interacting protein [K09562]
- 116172960: protein disulfide-isomerase-like [K09580; EC 5.3.4.1]
- Pdi (116173723): protein disulfide-isomerase [K09580; EC 5.3.4.1]
- 116173829: protein disulfide-isomerase-like [K09580; EC 5.3.4.1]
- 116173885: protein disulfide-isomerase-like [K09580; EC 5.3.4.1]
- 116173911: protein disulfide-isomerase-like [K09580; EC 5.3.4.1]
- 116174248: protein disulfide-isomerase-like [K09580; EC 5.3.4.1]
- 116174249: protein disulfide-isomerase-like [K09580; EC 5.3.4.1]
- 116174393: protein disulfide-isomerase-like [K09580; EC 5.3.4.1]
- 116174973: protein disulfide-isomerase-like [K09580; EC 5.3.4.1]
- 116164172: protein disulfide-isomerase A6 homolog [K09584; EC 5.3.4.1]
- CaBP1 (116165922): protein disulfide-isomerase A6 homolog [K09584; EC 5.3.4.1]
- 116158700: protein ERGIC-53 [K10080]
- 116176969: vesicular integral-membrane protein VIP36 [K10082]
- Edem1 (116168712): ER degradation enhancer, mannosidase alpha-like 2 [K10085]
- Edem2 (116173063): ER degradation enhancer, mannosidase alpha-like 3 [K10086]
- 116161319: ubiquitin-conjugating enzyme E2 G1 [K10575; EC 2.3.2.23]
- 116180287: ubiquitin-conjugating enzyme E2 J1 [K10578; EC 2.3.2.23]
- Ube4B (116178983): ubiquitin conjugation factor E4 B [K10597; EC 2.3.2.27]
- 116169263: E3 ubiquitin-protein ligase AMFR [K10636; EC 2.3.2.36]
- 116177814: E3 ubiquitin-protein ligase MARCH6 [K10661; EC 2.3.2.27]
- 116163000: E3 ubiquitin-protein ligase RNF5/185 [K10666; EC 2.3.2.27]
- Rad23 (116161782): UV excision repair protein RAD23 homolog B [K10839]
- Ero1L (116180655): ERO1-like protein alpha [K10950; EC 1.8.4.-]
- 116176417: protein transport protein Sec61 subunit alpha [K10956]
- 116176568: protein transport protein Sec61 subunit alpha [K10956]
- 116158571: Derlin-1 [K11519]
- 116170398: UDP-glucose:glycoprotein glucosyltransferase isoform X1 [K11718; EC 2.4.1.-]
- 116174321: ataxin-3 [K11863; EC 3.4.22.-]
- Trp1 (116179355): translocation protein SEC62 [K12275]
- 116165953: dolichyl-diphosphooligosaccharide--protein glycosyltransferase subunit 1-like [K12666]
- 116176516: dolichyl-diphosphooligosaccharide--protein glycosyltransferase subunit 1-like isoform X1 [K12666]
- 116176989: dolichyl-diphosphooligosaccharide--protein glycosyltransferase subunit 1-like isoform X1 [K12666]
- OstDelta (116171166): dolichyl-diphosphooligosaccharide--protein glycosyltransferase subunit 2 [K12667]
- Ost48 (116176006): dolichyl-diphosphooligosaccharide--protein glycosyltransferase 48 kDa subunit [K12670]
- l(1)G0320 (116174111): translocon-associated protein subunit alpha [K13249]
- SsRbeta (116165588): translocon-associated protein subunit beta [K13250]
- 116181721: translocon-associated protein subunit gamma [K13251]
- 116165834: transitional endoplasmic reticulum ATPase TER94 [K13525]
- TER94 (116173488): transitional endoplasmic reticulum ATPase TER94 [K13525]
- 116163674: ubiquitin thioesterase OTU1 [K13719; EC 3.1.2.-]
- prtp (116181674): thioredoxin domain-containing protein 5 homolog [K13984; EC 5.3.4.1]
- 116177578: Derlin-2/3 [K13989]
- 116159871: kinectin-like [K14000]
- Sil1 (116176276): nucleotide exchange factor SIL1 [K14001]
- 116172152: prolactin regulatory element-binding protein [K14003]
- 116181203: protein SEC13 homolog [K14004]
- Sec23 (116179486): protein transport protein Sec23A [K14006]
- 116182036: protein transport protein Sec24C [K14007]
- Sec24AB (116182826): protein transport protein Sec24A [K14007]
- 116165893: endoplasmic reticulum lectin 1 [K14008]
- 116180521: B-cell receptor-associated protein 31 [K14009]
- TRAM (116180978): translocating chain-associated membrane protein 1 [K14010]
- Gint3 (116169844): UBX domain-containing protein 6 [K14011]
- 116159868: NSFL1 cofactor p47 [K14012]
- Npl4 (116179668): nuclear protein localization protein 4 [K14015]
- Plap (116177508): phospholipase A-2-activating protein [K14018]
- 116163681: selenoprotein S [K14025]
- Hrd3 (116173460): SEL1 protein [K14026]
- 116168253: tumor suppressor candidate 3-like [K19478]
- 116168254: tumor suppressor candidate 3-like [K19478]
- 116173235: endoplasmic reticulum mannosyl-oligosaccharide 1,2-alpha-mannosidase-like isoform X1 [K23741; EC 3.2.1.209]
- 116171179: oligosaccharyltransferase complex subunit ostc-B [K26501]
- 116165364: dolichyl-diphosphooligosaccharide--protein glycosyltransferase subunit KCP2 [K28202]
